Pyridoxal 5'-phosphate salvage in Teichococcus oryzae

Class: Cofactor metabolism. Proteins placed by automatic annotation (unreviewed entries).

Sub-pathway: pyridoxal 5'-phosphate from pyridoxine 5'-phosphate
Step 1 of 1: pyridoxal 5'-phosphate synthase (EC 1.4.3.5). Genes: pdxH (F0Q34_08565, A0A5B2THX5)
  pyridoxine 5'-phosphate + O2 = pyridoxal 5'-phosphate + H2O2 [RHEA:15149]
  pyridoxamine 5'-phosphate + O2 + H2O = pyridoxal 5'-phosphate + H2O2 + NH4(+) [RHEA:15817]
